Coenzyme F420 biosynthesis in Streptomyces himalayensis subsp. aureolus

Class: Cofactor biosynthesis. Proteins placed by automatic annotation (unreviewed entries).

Member: 2-phospho-L-lactate transferase (EC 2.7.8.28). Genes: fbiA (H1V43_35090, A0A7W2D8E5)
  enolpyruvoyl-2-diphospho-5'-guanosine + 7,8-didemethyl-8-hydroxy-5-deazariboflavin = dehydro coenzyme F420-0 + GMP + H(+) [RHEA:27510]
Member: phosphoenolpyruvate guanylyltransferase (EC 2.7.7.105). Genes: cofC (H1V43_27440, A0A7W2HIG2)
  phosphoenolpyruvate + GTP + H(+) = enolpyruvoyl-2-diphospho-5'-guanosine + diphosphate [RHEA:30519]
Member: coenzyme F420-0:L-glutamate ligase (EC 6.3.2.31); coenzyme F420-1:gamma-L-glutamate ligase (EC 6.3.2.34); dehydro coenzyme F420 reductase (EC 1.3.8.17). Genes: fbiB (H1V43_35085, A0A7W2D800)
  oxidized coenzyme F420-0 + GTP + L-glutamate = oxidized coenzyme F420-1 + GDP + phosphate + H(+) [RHEA:30555]
  oxidized coenzyme F420-1 + GTP + L-glutamate = oxidized coenzyme F420-2 + GDP + phosphate + H(+) [RHEA:30523]
  oxidized coenzyme F420-0 + FMN + H(+) = dehydro coenzyme F420-0 + FMNH2 [RHEA:60360]
